AGORA2 Collinsella aerofaciens ERR2230122: Glutamate metabolism
Organism: Collinsella aerofaciens ERR2230122
5 reactions and 10 genes.

reaction | equation | compartment | EC | gene rule | PMID
glutamate racemase | D-Glutamate <=> L-glutamate | cytosol | 5.1.1.3 | ERR2230122.contigs.RAST.CDS.205 | -
Glutamine Synthetase | ATP + L-glutamate + Ammonium => ADP + L-glutamine + H+ + phosphate | cytosol | 6.3.1.2 | ERR2230122.contigs.RAST.CDS.1655 or ERR2230122.contigs.RAST.CDS.1605 | -
glutaminase | L-glutamine + H2O => L-glutamate + Ammonium | cytosol | 1.4.1.13, 1.4.7.1, 3.5.1.2, 3.5.1.38, 4.3.3.6, 6.3.4.2, 6.3.5.2, 6.3.5.4, 6.3.5.5 | ERR2230122.contigs.RAST.CDS.725 | -
glutamate dehydrogenase (NADP) | L-glutamate + H2O + NADP+ <=> 2-Oxoglutarate + H+ + NADPH + Ammonium | cytosol | 1.4.1.4 | ERR2230122.contigs.RAST.CDS.1558 | -
L-Glutamate:NADP+ oxidoreductase (transaminating) | 2 L-glutamate + NADP+ <=> 2-Oxoglutarate + L-glutamine + H+ + NADPH | cytosol | 1.4.1.13 | (ERR2230122.contigs.RAST.CDS.1395 or ERR2230122.contigs.RAST.CDS.1594 or ERR2230122.contigs.RAST.CDS.800 or ERR2230122.contigs.RAST.CDS.405) and ERR2230122.contigs.RAST.CDS.1394 | -